DNA replication in Flavobacterium alvei

Class: Genetic information processing. Proteins placed by automatic annotation (unreviewed entries).

Member: ribonucleoside-diphosphate reductase (EC 1.17.4.1). Genes: C3L50_06775 (A0A2S5ACQ6)
  a 2'-deoxyribonucleoside 5'-diphosphate + [thioredoxin]-disulfide + H2O = a ribonucleoside 5'-diphosphate + [thioredoxin]-dithiol [RHEA:23252]
Other members. Genes: C3L50_06780 (A0A2S5ACS9)
